RNA processing > RNA modification > tRNA maturation > tRNA pseudouridylation > dual-specificity tRNA/rRNA pseudouridine synthase (RluA)
Glycine max, MapMan bin assignment (MapMan store resource 533)

Identifier: 16.2.4.8.4
Parent bin: RNA processing > RNA modification > tRNA maturation > tRNA pseudouridylation

Genes assigned to this bin (8):
glyma.06g021100 glyma.14g091400 LOC100779473 LOC100790926 LOC100810058 LOC100810383 LOC100811500 LOC100817786
